EMBL GEMs Methylobacterium gossipiicola Gh 105: Pyruvate metabolism
Organism: Methylobacterium gossipiicola Gh 105
6 reactions and 6 genes.
The model file names no subsystems; reactions are grouped by the subsystem or pathway that their identifiers have in BiGG, VMH, KEGG or MetaCyc, so a group may be only a fragment of its pathway.

reaction | equation | compartment | EC | gene rule | PMID
ACKr: Acetate kinase | Acetate + ATP <-> Acetyl phosphate + ADP | cytosol | 2.7.2.15 | - | -
ACS: Acetyl-CoA synthetase | Acetate + ATP + CoA -> Acetyl-CoA + AMP + Diphosphate | cytosol | 6.2.1.1 | WP_091970505.1 or WP_091974228.1 or (WP_091969079.1 and WP_091970505.1) | -
ALCD2x: Alcohol dehydrogenase (ethanol) | Ethanol + NAD+ <-> Acetaldehyde + H+ + NADH | cytosol | 1.1.1.71 | WP_091968779.1 | -
ALR3: Aldose reductase (acetol) | Acetol + H+ + NADPH -> (S)-Propane-1,2-diol + NADP+ | cytosol | - | - | -
LALDO: D-Lactaldehyde NAD+ oxidoreductase (glutathione-formylating) | Reduced glutathione + D-Lactaldehyde + NAD+ <-> H+ + (R)-S-Lactoylglutathione + NADH | cytosol | - | WP_091968779.1 or WP_091970230.1 | -
OAADC: Oxaloacetate decarboxylase | H+ + Oxaloacetate -> CO2 + Pyruvate | cytosol | 4.1.1.3 | WP_091974110.1 | -